D-Amino acid metabolism - Pseudomonas ogarae SWRI108
KEGG pathway pza00470
Organism: Pseudomonas ogarae SWRI108 (Prokaryotes > Bacteria > other Gammaproteobacteria > Pseudomonas)
The steps and any description are KEGG's general ones. This genome's genes are matched to them by orthology.
Class: Metabolism > Metabolism of other amino acids

Hydroxyproline degradation, trans-4-hydroxy-L-proline => 2-oxoglutarate (module M00948, complete in this genome)
(1) Hydroxyproline <=> cis-4-Hydroxy-D-proline (R03296, EC 5.1.1.8). Catalysed by 4-hydroxyproline epimerase: HU749_017205.
(2) cis-4-Hydroxy-D-proline => 1-Pyrroline-4-hydroxy-2-carboxylate. cis-4-Hydroxy-D-proline + Acceptor <=> 1-Pyrroline-4-hydroxy-2-carboxylate + Reduced acceptor (R11428, EC 1.5.99.-). Catalysed by D-hydroxyproline dehydrogenase subunit beta: HU749_017210; D-hydroxyproline dehydrogenase subunit alpha: HU749_017220; D-hydroxyproline dehydrogenase subunit gamma: HU749_017215.
(3) 1-Pyrroline-4-hydroxy-2-carboxylate => 2,5-Dioxopentanoate. 1-Pyrroline-4-hydroxy-2-carboxylate + H2O <=> 2,5-Dioxopentanoate + Ammonia (R02280, EC 3.5.4.22). Catalysed by 1-pyrroline-4-hydroxy-2-carboxylate deaminase: HU749_017260.
(4) 2,5-Dioxopentanoate => 2-Oxoglutarate. 2,5-Dioxopentanoate + NADP+ + H2O <=> 2-Oxoglutarate + NADPH + H+ (R00264, EC 1.2.1.26). Catalysed by 2,5-dioxopentanoate dehydrogenase: HU749_017550.

D-Arginine racemization, D-arginine => L-arginine (module M00947, complete in this genome)
(1) D-Arginine => 5-Guanidino-2-oxopentanoate. D-Arginine + Acceptor + H2O <=> 5-Guanidino-2-oxopentanoate + Ammonia + Reduced acceptor (R11018, EC 1.4.99.6). Catalysed by D-arginine dehydrogenase: HU749_024090, HU749_024675.
(2) 5-Guanidino-2-oxopentanoate => L-Arginine. 5-Guanidino-2-oxopentanoate + NADH + H+ + Ammonia <=> L-Arginine + NAD+ + H2O (R11031, EC 1.4.1.25). Catalysed by L-arginine dehydrogenase: HU749_024085. Alternatively: 5-Guanidino-2-oxopentanoate + NADPH + H+ + Ammonia <=> L-Arginine + NADP+ + H2O (R11032, EC 1.4.1.25). Catalysed by L-arginine dehydrogenase: HU749_024085.

Further reactions
* L-Alanine <=> D-Alanine (R00401, EC 5.1.1.1). Catalysed by alanine racemase: alr (HU749_000030).
* D-Alanine => D-Alanyl-D-alanine. ATP + 2 D-Alanine <=> ADP + Orthophosphate + D-Alanyl-D-alanine (R01150, EC 6.3.2.4). Catalysed by D-alanine-D-alanine ligase: HU749_024295.
* L-Aspartate <=> D-Aspartate (R00491, EC 5.1.1.13). Catalysed by aspartate racemase: HU749_010720.
* D-Glutamine => D-Glutamate. D-Glutamine + H2O <=> D-Glutamate + Ammonia (R01579, EC 3.5.1.2). Catalysed by glutaminase: glsB (HU749_011395).
* D-Glutamate => UDP-N-acetylmuramoyl-L-alanyl-D-glutamate. ATP + UDP-N-acetylmuramoyl-L-alanine + D-Glutamate <=> ADP + Orthophosphate + UDP-N-acetylmuramoyl-L-alanyl-D-glutamate (R02783, EC 6.3.2.9). Catalysed by UDP-N-acetylmuramoylalanine--D-glutamate ligase: murD (HU749_024315).
* L-Glutamate <=> D-Glutamate (R00260, EC 5.1.1.3). Catalysed by glutamate racemase: murI (HU749_025020).
* D-Serine <=> Pyruvate. D-Serine <=> Pyruvate + Ammonia (R00221, EC 4.3.1.18). Catalysed by D-serine dehydratase: HU749_011630.
* D-Phenylalanine => Phenylpyruvate. D-Phenylalanine + H2O + Quinone <=> Phenylpyruvate + Ammonia + Hydroquinone (R01374, EC 1.4.5.1). Catalysed by D-amino-acid dehydrogenase: dadA (HU749_000040), HU749_004880.
* D-Cysteine => Pyruvate. D-Cysteine + H2O <=> Hydrogen sulfide + Ammonia + Pyruvate (R01874, EC 4.4.1.15). Catalysed by D-cysteine desulfhydrase: HU749_002290.
* LL-2,6-Diaminoheptanedioate <=> meso-2,6-Diaminoheptanedioate (R02735, EC 5.1.1.7). Catalysed by diaminopimelate epimerase: HU749_020425, dapF (HU749_021010), dapF (HU749_029050).
* meso-2,6-Diaminoheptanedioate => L-Lysine. meso-2,6-Diaminoheptanedioate <=> L-Lysine + CO2 (R00451, EC 4.1.1.20). Catalysed by diaminopimelate decarboxylase: lysA (HU749_029045).

Modules complete in this genome
* D-Arginine racemization, D-arginine => L-arginine (M00947)
* Hydroxyproline degradation, trans-4-hydroxy-L-proline => 2-oxoglutarate (M00948)
